# Protein biosynthesis > ribosome biogenesis > small ribosomal subunit (SSU) > SSU proteome > component RPS15a

Organism: Cucumis sativus L.
Source: MapMan bin assignment (PLAZA 5.0)

Genes assigned to this bin (3):
- CsaV3_1G033650
- CsaV3_4G031980
- CsaV3_6G003760

Identifier: 17.1.3.1.17
Parent bin: Protein biosynthesis > ribosome biogenesis > small ribosomal subunit (SSU) > SSU proteome
